A KEGG organism pathway
Organism: Neopusillimonas aestuarii (Prokaryotes > Bacteria > Betaproteobacteria > Neopusillimonas)
The steps and any description are KEGG's general ones. This genome's genes are matched to them by orthology.
Only part of this genome's gene assignments is listed here.

Reaction sequence 1:
1) Oxaloacetate => Phosphoenolpyruvate. GTP + Oxaloacetate <=> GDP + Phosphoenolpyruvate + CO2 (R00431, EC 4.1.1.32). Catalysed by phosphoenolpyruvate carboxykinase (GTP): G9Q38_00530. Alternatively: ITP + Oxaloacetate <=> IDP + Phosphoenolpyruvate + CO2 (R00726, EC 4.1.1.32). Catalysed by phosphoenolpyruvate carboxykinase (GTP): G9Q38_00530.
2) Phosphoenolpyruvate <=> 2-Phospho-D-glycerate. 2-Phospho-D-glycerate <=> Phosphoenolpyruvate + H2O (R00658, EC 4.2.1.11). Catalysed by enolase 1/2/3: eno (G9Q38_08210).
3) 2-Phospho-D-glycerate <=> 3-Phospho-D-glycerate (R01518, EC 5.4.2.11). Catalysed by 2,3-bisphosphoglycerate-dependent phosphoglycerate mutase: gpmA (G9Q38_05455).
4) 3-Phospho-D-glycerate <=> 3-Phospho-D-glyceroyl phosphate. ATP + 3-Phospho-D-glycerate <=> ADP + 3-Phospho-D-glyceroyl phosphate (R01512, EC 2.7.2.3). Catalysed by phosphoglycerate kinase: G9Q38_06685.
5) 3-Phospho-D-glyceroyl phosphate <=> D-Glyceraldehyde 3-phosphate. D-Glyceraldehyde 3-phosphate + Orthophosphate + NAD+ <=> 3-Phospho-D-glyceroyl phosphate + NADH + H+ (R01061, EC 1.2.1.12). Catalysed by glyceraldehyde 3-phosphate dehydrogenase (phosphorylating): gap (G9Q38_06680).
6) D-Glyceraldehyde 3-phosphate <=> Glycerone phosphate (R01015, EC 5.3.1.1). Catalysed by triosephosphate isomerase (TIM): G9Q38_07735.
7) Glycerone phosphate + D-Glyceraldehyde 3-phosphate <=> D-Fructose 1,6-bisphosphate. D-Fructose 1,6-bisphosphate <=> Glycerone phosphate + D-Glyceraldehyde 3-phosphate (R01068, EC 4.1.2.13). Catalysed by fructose-bisphosphate aldolase, class II: G9Q38_06695.
8) D-Fructose 1,6-bisphosphate => D-Fructose 6-phosphate. D-Fructose 1,6-bisphosphate + H2O <=> D-Fructose 6-phosphate + Orthophosphate (R00762, EC 3.1.3.11). Catalysed by fructose-1,6-bisphosphatase I: G9Q38_12490.

Reaction sequence 2:
1) Pyruvate + Thiamin diphosphate => 2-(alpha-Hydroxyethyl)thiamine diphosphate. Pyruvate + Thiamin diphosphate <=> 2-(alpha-Hydroxyethyl)thiamine diphosphate + CO2 (R00014, EC 1.2.4.1). Catalysed by pyruvate dehydrogenase E1 component: mdeB (G9Q38_05320), aceE (G9Q38_11080).
2) 2-(alpha-Hydroxyethyl)thiamine diphosphate + Enzyme N6-(lipoyl)lysine <=> [Dihydrolipoyllysine-residue acetyltransferase] S-acetyldihydrolipoyllysine + Thiamin diphosphate (R03270, EC 1.2.4.1). Catalysed by pyruvate dehydrogenase E1 component: mdeB, aceE.
3) [Dihydrolipoyllysine-residue acetyltransferase] S-acetyldihydrolipoyllysine <=> Acetyl-CoA + Enzyme N6-(dihydrolipoyl)lysine. Acetyl-CoA + Enzyme N6-(dihydrolipoyl)lysine <=> CoA + [Dihydrolipoyllysine-residue acetyltransferase] S-acetyldihydrolipoyllysine (R02569, EC 2.3.1.12). Catalysed by pyruvate dehydrogenase E2 component (dihydrolipoyllysine-residue acetyltransferase): aceF (G9Q38_11085).
  Alternative to steps 1-3: Pyruvate => Acetyl-CoA. Pyruvate + CoA + NAD+ <=> Acetyl-CoA + CO2 + NADH + H+ (R00209, EC 1.2.1.104). Catalysed by pyruvate dehydrogenase E1 component: mdeB, aceE; dihydrolipoyl dehydrogenase: G9Q38_11050, lpdA (G9Q38_11090), lpdA (G9Q38_12950); pyruvate dehydrogenase E2 component (dihydrolipoyllysine-residue acetyltransferase): aceF.
4) Enzyme N6-(dihydrolipoyl)lysine <=> Enzyme N6-(lipoyl)lysine. Enzyme N6-(dihydrolipoyl)lysine + NAD+ <=> Enzyme N6-(lipoyl)lysine + NADH + H+ (R07618, EC 1.8.1.4). Catalysed by dihydrolipoyl dehydrogenase: G9Q38_11050, lpdA.

Reaction sequence 3 (genes listed for only part of it):
1) alpha-D-Glucose => alpha-D-Glucose 6-phosphate. Reaction R01786 or R02189 or R09085.
2) alpha-D-Glucose 6-phosphate <=> D-Fructose 6-phosphate (R13199, EC 5.3.1.9). Catalysed by glucose-6-phosphate isomerase: pgi (G9Q38_02105).
3) D-Fructose 6-phosphate => D-Fructose 1,6-bisphosphate. Reaction R00756 or R05805.
4) D-Fructose 1,6-bisphosphate <=> Glycerone phosphate + D-Glyceraldehyde 3-phosphate. Reaction R01068 (G9Q38_06695), as in step 7 of reaction sequence 1.
5) Glycerone phosphate <=> D-Glyceraldehyde 3-phosphate. Reaction R01015 (G9Q38_07735), as in step 6 of reaction sequence 1.
6) D-Glyceraldehyde 3-phosphate <=> 3-Phospho-D-glyceroyl phosphate. Reaction R01061 (gap), as in step 5 of reaction sequence 1.
7) 3-Phospho-D-glyceroyl phosphate <=> 3-Phospho-D-glycerate. Reaction R01512 (G9Q38_06685), as in step 4 of reaction sequence 1.
8) 3-Phospho-D-glycerate <=> 2-Phospho-D-glycerate. Reaction R01518 (gpmA), as in step 3 of reaction sequence 1.
9) 2-Phospho-D-glycerate <=> Phosphoenolpyruvate. Reaction R00658 (eno), as in step 2 of reaction sequence 1.
10) Phosphoenolpyruvate => Pyruvate. ATP + Pyruvate <=> ADP + Phosphoenolpyruvate (R00200, EC 2.7.1.40). Catalysed by pyruvate kinase: pyk (G9Q38_12530).

Further reactions:
  alpha-D-Glucose 6-phosphate <=> beta-D-Glucose 6-phosphate (R02739, EC 5.3.1.9). Catalysed by glucose-6-phosphate isomerase: pgi.
  alpha-D-Glucose 6-phosphate <=> beta-D-Fructose 6-phosphate (R02740, EC 5.3.1.9). Catalysed by glucose-6-phosphate isomerase: pgi.
  Pyruvate <=> Phosphoenolpyruvate. ATP + Pyruvate + H2O <=> AMP + Phosphoenolpyruvate + Orthophosphate (R00199, EC 2.7.9.2). Catalysed by pyruvate, water dikinase: G9Q38_02870, G9Q38_02875, ppsA (G9Q38_11320).
  Acetate => Acetyl-CoA. ATP + Acetate + CoA <=> AMP + Diphosphate + Acetyl-CoA (R00235, EC 6.2.1.1). Catalysed by acetyl-CoA synthetase: acs (G9Q38_08180), G9Q38_08235.
  Acetaldehyde <=> Acetate. Acetaldehyde + NAD+ + H2O <=> Acetate + NADH + H+ (R00710, EC 1.2.1.3). Catalysed by aldehyde dehydrogenase (NAD+): G9Q38_01380.
  Ethanol <=> Acetaldehyde. Ethanol + NAD+ <=> Acetaldehyde + NADH + H+ (R00754, EC 1.1.1.1). Catalysed by S-(hydroxymethyl)glutathione dehydrogenase / alcohol dehydrogenase: G9Q38_01780.
  D-Glucose 1-phosphate <=> alpha-D-Glucose 6-phosphate (R00959, EC 5.4.2.2). Catalysed by phosphomannomutase / phosphoglucomutase: G9Q38_14500.

The pathway described above: Glycolysis / Gluconeogenesis - Neopusillimonas aestuarii
KEGG pathway pud00010
Class: Metabolism > Carbohydrate metabolism

Modules complete in this genome:
  Glycolysis, core module involving three-carbon compounds (M00002)
  Gluconeogenesis, oxaloacetate => fructose-6P (M00003)
  Pyruvate oxidation, pyruvate => acetyl-CoA (M00307)
